One subsystem of 1795827.3 (emmamglass/ProbioticsAndWomensHealth), a genome-scale metabolic model of Eikenella longinqua: 8 reactions and 8 genes.
The model file names no subsystems; reactions are grouped by the subsystem or pathway that their identifiers have in BiGG, VMH, KEGG or MetaCyc, so a group may be only a fragment of its pathway.
The model names genes by KEGG entries, such as ecor:SAMEA4412678_2153. These are probably homologs, not this organism's own genes.

- 4-Methyl-5--2-hydroxyethyl-thiazole + ATP <=> 4-Methyl-5--2-phosphoethyl-thiazole + ADP + H+ in the cytosol. Hydroxyethylthiazole Kinase (EC 2.7.1.50), encoded by ecor:SAMEA4412678_2153.
- H+ + 4-Methyl-5--2-phosphoethyl-thiazole + 4-Amino-2-methyl-5-diphosphomethylpyrimidine <=> PPi + Thiamine phosphate in the cytosol. Tmp-Ppase (EC 2.5.1.3), encoded by mse:Msed_0646 or ecor:SAMEA4412678_0124.
- Thiamine phosphate + H2O => Thiamin + Phosphate + H+ in the cytosol. Rxnqt-4191.D (EC 3.1.3.-, 3.1.3.100, 3.1.3.2), encoded by eex:EZJ17_07435 or psuu:Psuf_007680.
- H2O + TPP <=> Phosphate + H+ + Thiamine phosphate in the cytosol. Thiamin Diphosphate Phosphohydrolase (EC 3.6.1.15), encoded by eex:EZJ17_07435 or psuu:Psuf_007680.
- ATP + Thiamine phosphate => ADP + TPP in the cytosol. ATP:thiamin-phosphate phosphotransferase (EC 2.7.4.16), encoded by ecor:SAMEA4412678_2015.
- Toxopyrimidine + ATP <=> ADP + H+ + 4-Amino-5-phosphomethyl-2-methylpyrimidine in the cytosol. Hydroxymethylpyrimidine Kinase (Phosphorylating) (EC 2.7.1.49), encoded by mse:Msed_0646 or ecor:SAMEA4412678_2152.
- 4-Amino-5-phosphomethyl-2-methylpyrimidine + ATP <=> 4-Amino-2-methyl-5-diphosphomethylpyrimidine + ADP in the cytosol. Hydroxymethylpyrimidine Phosphokinase (EC 2.7.4.7), encoded by mse:Msed_0646 or ecor:SAMEA4412678_2152.
- Pyruvate + H+ + Glyceraldehyde3-phosphate => CO2 + 1-deoxy-D-xylulose5-phosphate in the cytosol. 1-Deoxy-D-Xylulose-5-Phosphate Synthase (EC 2.2.1.7), encoded by eex:EZJ17_07430.

Genes: eex:EZJ17_07435, psuu:Psuf_007680, ecor:SAMEA4412678_2153, ecor:SAMEA4412678_2015, mse:Msed_0646, ecor:SAMEA4412678_2152, ecor:SAMEA4412678_0124, eex:EZJ17_07430

Subsystem: Thiamine metabolism